L-kynurenine degradation in Lottiidibacillus patelloidae

Class: Amino-acid degradation. Proteins placed by automatic annotation (unreviewed entries).

Sub-pathway: L-alanine and anthranilate from L-kynurenine
Step 1 of 1: kynureninase (EC 3.7.1.3). Genes: kynU (CIB95_10775, A0A263BT06)
  L-kynurenine + H2O = anthranilate + L-alanine + H(+) [RHEA:16813]
  3-hydroxy-L-kynurenine + H2O = 3-hydroxyanthranilate + L-alanine + H(+) [RHEA:25143]
